Guanine degradation in Strongylocentrotus purpuratus

Class: Purine metabolism. Proteins placed by automatic annotation (unreviewed entries).

Sub-pathway: xanthine from guanine
Step 1 of 1: guanine deaminase (EC 3.5.4.3). Genes: LOC100888431 (A0A7M7PUX7)
  guanine + H2O + H(+) = xanthine + NH4(+) [RHEA:14665]
